MapMan bin: Protein homeostasis > ubiquitin-proteasome system > ubiquitin-fold protein conjugation > ubiquitin conjugation (ubiquitylation) > ubiquitin-ligase E3 activities > RBR-type E3 ligase activities > E3 ubiquitin ligase (RBR-Ariadne)
Species: Zoysia japonica ssp. nagirizaki
Database: MapMan bin assignment (PLAZA 5.0)
Identifier: 19.2.2.1.4.4.1
Parent bin: Protein homeostasis > ubiquitin-proteasome system > ubiquitin-fold protein conjugation > ubiquitin conjugation (ubiquitylation) > ubiquitin-ligase E3 activities > RBR-type E3 ligase activities

Genes assigned to this bin (7):
Zjn_sc00002.1.g09630.1.sm.mkhc, Zjn_sc00004.1.g03000.1.am.mkhc, Zjn_sc00015.1.g07000.1.sm.mkhc, Zjn_sc00019.1.g02240.1.am.mk, Zjn_sc00056.1.g01090.1.sm.mkhc, Zjn_sc00065.1.g02140.1.sm.mkhc, Zjn_sc00078.1.g02110.1.sm.mkhc
